One subsystem of Candida_intermedia (sint-GEM), a genome-scale metabolic model of Sungouiella intermedia: 76 reactions and 9 genes.

1. IPS phospholipase C, EC 3.1.4.-
   H2O + mannosylinositol phosphorylceramide A (C24) → ceramide-1 (C24) + mannose-1D-myo-inositol 1-phosphate  (endoplasmic reticulum)
   Genes: YER019W
   Evidence: PMID 11006294, 18296751

2. ceramide-1 hydroxylase (24C), EC 1.-.-.-
   ceramide-1 (C24) + H+ + NADPH + oxygen → ceramide-2 (C24) + H2O + NADP(+)  (endoplasmic reticulum)
   Genes: YDR297W
   Evidence: PMID 18296751, 9368039

3. dihydroceramidase, EC 3.5.1.-
   ceramide-2 (C24) → lignoceric acid + phytosphingosine  (endoplasmic reticulum)
   Genes: YPL087W
   Evidence: PMID 10900202, 18296751

4. dihydroceramidase, EC 3.5.1.-
   lignoceric acid + sphinganine ⇌ ceramide-1 (C24)  (endoplasmic reticulum)
   Genes: YPL087W
   Evidence: PMID 10900202, 18296751

5. phytoceramidase, EC 3.5.1.-
   lignoceric acid + phytosphingosine → ceramide-2 (C24)  (endoplasmic reticulum)
   Genes: YPL087W
   Evidence: PMID 10702247, 18296751

6. sphingolipid long chain base kinase (phytosphingosine), EC 2.7.1.91
   ATP + phytosphingosine → ADP + H+ + phytosphingosine 1-phosphate  (endoplasmic reticulum)
   Genes: YLR260W
   Evidence: PMID 18296751, 9677363

7. Phytosphingosine phosphate lyase, EC 4.1.2.27
   phytosphingosine 1-phosphate → 2-hydroxyhexadecanal + O-phosphoethanolamine  (endoplasmic reticulum)
   Genes: YDR294C
   Evidence: PMID 18296751, 9334171

8. sphingoid base-phosphate phosphatase (phytosphingosine 1-phosphate), EC 3.1.3.-
   H2O + phytosphingosine 1-phosphate → phosphate + phytosphingosine  (endoplasmic reticulum)
   Genes: YJL134W
   Evidence: PMID 18296751, 9353337, 9419344

9. IPS phospholipase C, EC 3.1.4.-
   H2O + mannosylinositol phosphorylceramide A (C26) → ceramide-1 (C26) + mannose-1D-myo-inositol 1-phosphate  (endoplasmic reticulum)
   Genes: YER019W
   Evidence: PMID 11006294, 18296751

10. ceramide-1 hydroxylase (26C), EC 1.-.-.-
   ceramide-1 (C26) + H+ + NADPH + oxygen → ceramide-2 (C26) + H2O + NADP(+)  (endoplasmic reticulum)
   Genes: YDR297W
   Evidence: PMID 18296751, 9368039

11. dihydroceramidase, EC 3.5.1.-
   ceramide-2 (C26) → cerotic acid + phytosphingosine  (endoplasmic reticulum)
   Genes: YPL087W
   Evidence: PMID 10900202, 18296751

12. dihydroceramidase, EC 3.5.1.-
   cerotic acid + sphinganine ⇌ ceramide-1 (C26)  (endoplasmic reticulum)
   Genes: YPL087W
   Evidence: PMID 10900202, 18296751

13. IPS phospholipase C, EC 3.1.4.-
   H2O + mannosylinositol phosphorylceramide B' (C24) → ceramide-2' (C24) + mannose-1D-myo-inositol 1-phosphate  (endoplasmic reticulum)
   Genes: YER019W
   Evidence: PMID 11006294, 18296751

14. IPS phospholipase C, EC 3.1.4.-
   H2O + mannosylinositol phosphorylceramide B' (C26) → ceramide-2' (C26) + mannose-1D-myo-inositol 1-phosphate  (endoplasmic reticulum)
   Genes: YER019W
   Evidence: PMID 11006294, 18296751

15. IPS phospholipase C, EC 3.1.4.-
   H2O + mannosylinositol phosphorylceramide B (C24) → ceramide-2 (C24) + mannose-1D-myo-inositol 1-phosphate  (endoplasmic reticulum)
   Genes: YER019W
   Evidence: PMID 11006294, 18296751

16. IPS phospholipase C, EC 3.1.4.-
   H2O + mannosylinositol phosphorylceramide B (C26) → ceramide-2 (C26) + mannose-1D-myo-inositol 1-phosphate  (endoplasmic reticulum)
   Genes: YER019W
   Evidence: PMID 11006294, 18296751

17. IPS phospholipase C, EC 3.1.4.-
   H2O + mannosylinositol phosphorylceramide C (C24) → ceramide-3 (C24) + mannose-1D-myo-inositol 1-phosphate  (endoplasmic reticulum)
   Genes: YER019W
   Evidence: PMID 11006294, 18296751

18. IPS phospholipase C, EC 3.1.4.-
   H2O + mannosylinositol phosphorylceramide C (C26) → ceramide-3 (C26) + mannose-1D-myo-inositol 1-phosphate  (endoplasmic reticulum)
   Genes: YER019W
   Evidence: PMID 11006294, 18296751

19. IPS phospholipase C, EC 3.1.4.-
   H2O + mannosylinositol phosphorylceramide D (C24) → ceramide-4 (C24) + mannose-1D-myo-inositol 1-phosphate  (endoplasmic reticulum)
   Genes: YER019W
   Evidence: PMID 11006294, 18296751

20. IPS phospholipase C, EC 3.1.4.-
   H2O + mannosylinositol phosphorylceramide D (C26) → ceramide-4 (C26) + mannose-1D-myo-inositol 1-phosphate  (endoplasmic reticulum)
   Genes: YER019W
   Evidence: PMID 11006294, 18296751

21. IPS phospholipase C, EC 3.1.4.-
   H2O + inositol phosphomannosylinositol phosphoceramide A (C24) → ceramide-1 (C24) + mannose-(1D-myo-inositol 1-phosphate)2  (endoplasmic reticulum)
   Genes: YER019W
   Evidence: PMID 11006294, 18296751

22. IPS phospholipase C, EC 3.1.4.-
   H2O + inositol phosphomannosylinositol phosphoceramide A (C26) → ceramide-1 (C26) + mannose-(1D-myo-inositol 1-phosphate)2  (endoplasmic reticulum)
   Genes: YER019W
   Evidence: PMID 11006294, 18296751

23. IPS phospholipase C, EC 3.1.4.-
   H2O + inositol phosphomannosylinositol phosphoceramide B' (C24) → ceramide-2' (C24) + mannose-(1D-myo-inositol 1-phosphate)2  (endoplasmic reticulum)
   Genes: YER019W
   Evidence: PMID 11006294, 18296751

24. IPS phospholipase C, EC 3.1.4.-
   H2O + inositol phosphomannosylinositol phosphoceramide B' (C26) → ceramide-2' (C26) + mannose-(1D-myo-inositol 1-phosphate)2  (endoplasmic reticulum)
   Genes: YER019W
   Evidence: PMID 11006294, 18296751

25. IPS phospholipase C, EC 3.1.4.-
   H2O + inositol phosphomannosylinositol phosphoceramide B (C24) → ceramide-2 (C24) + mannose-(1D-myo-inositol 1-phosphate)2  (endoplasmic reticulum)
   Genes: YER019W
   Evidence: PMID 11006294, 18296751

26. IPS phospholipase C, EC 3.1.4.-
   H2O + inositol phosphomannosylinositol phosphoceramide B (C26) → ceramide-2 (C26) + mannose-(1D-myo-inositol 1-phosphate)2  (endoplasmic reticulum)
   Genes: YER019W
   Evidence: PMID 11006294, 18296751

27. IPS phospholipase C, EC 3.1.4.-
   H2O + inositol phosphomannosylinositol phosphoceramide C (C24) → ceramide-3 (C24) + mannose-(1D-myo-inositol 1-phosphate)2  (endoplasmic reticulum)
   Genes: YER019W
   Evidence: PMID 11006294, 18296751

28. IPS phospholipase C, EC 3.1.4.-
   H2O + inositol phosphomannosylinositol phosphoceramide C (C26) → ceramide-3 (C26) + mannose-(1D-myo-inositol 1-phosphate)2  (endoplasmic reticulum)
   Genes: YER019W
   Evidence: PMID 11006294, 18296751

29. IPS phospholipase C, EC 3.1.4.-
   H2O + inositol phosphomannosylinositol phosphoceramide D (C24) → ceramide-4 (C24) + mannose-(1D-myo-inositol 1-phosphate)2  (endoplasmic reticulum)
   Genes: YER019W
   Evidence: PMID 11006294, 18296751

30. IPS phospholipase C, EC 3.1.4.-
   H2O + inositol phosphomannosylinositol phosphoceramide D (C26) → ceramide-4 (C26) + mannose-(1D-myo-inositol 1-phosphate)2  (endoplasmic reticulum)
   Genes: YER019W
   Evidence: PMID 11006294, 18296751

31. IPS phospholipase C, EC 3.1.4.-
   H2O + inositol-P-ceramide A (C24) → 1D-myo-inositol 3-phosphate + ceramide-1 (C24)  (mitochondrion)
   Genes: YER019W
   Evidence: PMID 17880915, 18296751

32. IPS phospholipase C, EC 3.1.4.-
   H2O + inositol-P-ceramide A (C26) → 1D-myo-inositol 3-phosphate + ceramide-1 (C26)  (mitochondrion)
   Genes: YER019W
   Evidence: PMID 17880915, 18296751

33. IPS phospholipase C, EC 3.1.4.-
   H2O + inositol-P-ceramide B' (C24) → 1D-myo-inositol 3-phosphate + ceramide-2' (C24)  (mitochondrion)
   Genes: YER019W
   Evidence: PMID 17880915, 18296751

34. IPS phospholipase C, EC 3.1.4.-
   H2O + inositol-P-ceramide B' (C26) → 1D-myo-inositol 3-phosphate + ceramide-2' (C26)  (mitochondrion)
   Genes: YER019W
   Evidence: PMID 17880915, 18296751

35. IPS phospholipase C, EC 3.1.4.-
   H2O + inositol-P-ceramide B (C24) → 1D-myo-inositol 3-phosphate + ceramide-2 (C24)  (mitochondrion)
   Genes: YER019W
   Evidence: PMID 17880915, 18296751

36. IPS phospholipase C, EC 3.1.4.-
   H2O + inositol-P-ceramide B (C26) → 1D-myo-inositol 3-phosphate + ceramide-2 (C26)  (mitochondrion)
   Genes: YER019W
   Evidence: PMID 17880915, 18296751

37. IPS phospholipase C, EC 3.1.4.-
   H2O + inositol-P-ceramide C (C24) → 1D-myo-inositol 3-phosphate + ceramide-3 (C24)  (mitochondrion)
   Genes: YER019W
   Evidence: PMID 17880915, 18296751

38. IPS phospholipase C, EC 3.1.4.-
   H2O + inositol-P-ceramide C (C26) → 1D-myo-inositol 3-phosphate + ceramide-3 (C26)  (mitochondrion)
   Genes: YER019W
   Evidence: PMID 17880915, 18296751

39. IPS phospholipase C, EC 3.1.4.-
   H2O + inositol-P-ceramide D (C24) → 1D-myo-inositol 3-phosphate + ceramide-4 (C24)  (mitochondrion)
   Genes: YER019W
   Evidence: PMID 17880915, 18296751

40. IPS phospholipase C, EC 3.1.4.-
   H2O + inositol-P-ceramide D (C26) → 1D-myo-inositol 3-phosphate + ceramide-4 (C26)  (mitochondrion)
   Genes: YER019W
   Evidence: PMID 17880915, 18296751

41. IPS phospholipase C, EC 3.1.4.-
   H2O + mannosylinositol phosphorylceramide A (C24) → ceramide-1 (C24) + mannose-1D-myo-inositol 1-phosphate  (mitochondrion)
   Genes: YER019W
   Evidence: PMID 17880915, 18296751

42. IPS phospholipase C, EC 3.1.4.-
   H2O + mannosylinositol phosphorylceramide A (C26) → ceramide-1 (C26) + mannose-1D-myo-inositol 1-phosphate  (mitochondrion)
   Genes: YER019W
   Evidence: PMID 17880915, 18296751

43. IPS phospholipase C, EC 3.1.4.-
   H2O + mannosylinositol phosphorylceramide B' (C24) → ceramide-2' (C24) + mannose-1D-myo-inositol 1-phosphate  (mitochondrion)
   Genes: YER019W
   Evidence: PMID 17880915, 18296751

44. IPS phospholipase C, EC 3.1.4.-
   H2O + mannosylinositol phosphorylceramide B' (C26) → ceramide-2' (C26) + mannose-1D-myo-inositol 1-phosphate  (mitochondrion)
   Genes: YER019W
   Evidence: PMID 17880915, 18296751

45. IPS phospholipase C, EC 3.1.4.-
   H2O + mannosylinositol phosphorylceramide B (C24) → ceramide-2 (C24) + mannose-1D-myo-inositol 1-phosphate  (mitochondrion)
   Genes: YER019W
   Evidence: PMID 17880915, 18296751

46. IPS phospholipase C, EC 3.1.4.-
   H2O + mannosylinositol phosphorylceramide B (C26) → ceramide-2 (C26) + mannose-1D-myo-inositol 1-phosphate  (mitochondrion)
   Genes: YER019W
   Evidence: PMID 17880915, 18296751

47. IPS phospholipase C, EC 3.1.4.-
   H2O + mannosylinositol phosphorylceramide C (C24) → ceramide-3 (C24) + mannose-1D-myo-inositol 1-phosphate  (mitochondrion)
   Genes: YER019W
   Evidence: PMID 17880915, 18296751

48. IPS phospholipase C, EC 3.1.4.-
   H2O + mannosylinositol phosphorylceramide C (C26) → ceramide-3 (C26) + mannose-1D-myo-inositol 1-phosphate  (mitochondrion)
   Genes: YER019W
   Evidence: PMID 17880915, 18296751

49. IPS phospholipase C, EC 3.1.4.-
   H2O + mannosylinositol phosphorylceramide D (C24) → ceramide-4 (C24) + mannose-1D-myo-inositol 1-phosphate  (mitochondrion)
   Genes: YER019W
   Evidence: PMID 17880915, 18296751

50. IPS phospholipase C, EC 3.1.4.-
   H2O + mannosylinositol phosphorylceramide D (C26) → ceramide-4 (C26) + mannose-1D-myo-inositol 1-phosphate  (mitochondrion)
   Genes: YER019W
   Evidence: PMID 17880915, 18296751

51. IPS phospholipase C, EC 3.1.4.-
   H2O + inositol phosphomannosylinositol phosphoceramide A (C24) → ceramide-1 (C24) + mannose-(1D-myo-inositol 1-phosphate)2  (mitochondrion)
   Genes: YER019W
   Evidence: PMID 17880915, 18296751

52. IPS phospholipase C, EC 3.1.4.-
   H2O + inositol phosphomannosylinositol phosphoceramide A (C26) → ceramide-1 (C26) + mannose-(1D-myo-inositol 1-phosphate)2  (mitochondrion)
   Genes: YER019W
   Evidence: PMID 17880915, 18296751

53. IPS phospholipase C, EC 3.1.4.-
   H2O + inositol phosphomannosylinositol phosphoceramide B' (C24) → ceramide-2' (C24) + mannose-(1D-myo-inositol 1-phosphate)2  (mitochondrion)
   Genes: YER019W
   Evidence: PMID 17880915, 18296751

54. IPS phospholipase C, EC 3.1.4.-
   H2O + inositol phosphomannosylinositol phosphoceramide B' (C26) → ceramide-2' (C26) + mannose-(1D-myo-inositol 1-phosphate)2  (mitochondrion)
   Genes: YER019W
   Evidence: PMID 17880915, 18296751

55. IPS phospholipase C, EC 3.1.4.-
   H2O + inositol phosphomannosylinositol phosphoceramide B (C24) → ceramide-2 (C24) + mannose-(1D-myo-inositol 1-phosphate)2  (mitochondrion)
   Genes: YER019W
   Evidence: PMID 17880915, 18296751

56. IPS phospholipase C, EC 3.1.4.-
   H2O + inositol phosphomannosylinositol phosphoceramide B (C26) → ceramide-2 (C26) + mannose-(1D-myo-inositol 1-phosphate)2  (mitochondrion)
   Genes: YER019W
   Evidence: PMID 17880915, 18296751

57. IPS phospholipase C, EC 3.1.4.-
   H2O + inositol phosphomannosylinositol phosphoceramide C (C24) → ceramide-3 (C24) + mannose-(1D-myo-inositol 1-phosphate)2  (mitochondrion)
   Genes: YER019W
   Evidence: PMID 17880915, 18296751

58. IPS phospholipase C, EC 3.1.4.-
   H2O + inositol phosphomannosylinositol phosphoceramide C (C26) → ceramide-3 (C26) + mannose-(1D-myo-inositol 1-phosphate)2  (mitochondrion)
   Genes: YER019W
   Evidence: PMID 17880915, 18296751

59. IPS phospholipase C, EC 3.1.4.-
   H2O + inositol phosphomannosylinositol phosphoceramide D (C24) → ceramide-4 (C24) + mannose-(1D-myo-inositol 1-phosphate)2  (mitochondrion)
   Genes: YER019W
   Evidence: PMID 17880915, 18296751

60. IPS phospholipase C, EC 3.1.4.-
   H2O + inositol phosphomannosylinositol phosphoceramide D (C26) → ceramide-4 (C26) + mannose-(1D-myo-inositol 1-phosphate)2  (mitochondrion)
   Genes: YER019W
   Evidence: PMID 17880915, 18296751

61. IPS phospholipase C, EC 3.1.4.-
   H2O + inositol-P-ceramide A (C24) → 1D-myo-inositol 1-phosphate + ceramide-1 (C24)  (endoplasmic reticulum)
   Genes: YER019W
   Evidence: PMID 11006294, 18296751

62. IPS phospholipase C, EC 3.1.4.-
   H2O + inositol-P-ceramide A (C26) → 1D-myo-inositol 1-phosphate + ceramide-1 (C26)  (endoplasmic reticulum)
   Genes: YER019W
   Evidence: PMID 11006294, 18296751

63. IPS phospholipase C, EC 3.1.4.-
   H2O + inositol-P-ceramide B' (C24) → 1D-myo-inositol 1-phosphate + ceramide-2' (C24)  (endoplasmic reticulum)
   Genes: YER019W
   Evidence: PMID 11006294, 18296751

64. IPS phospholipase C, EC 3.1.4.-
   H2O + inositol-P-ceramide B' (C26) → 1D-myo-inositol 1-phosphate + ceramide-2' (C26)  (endoplasmic reticulum)
   Genes: YER019W
   Evidence: PMID 11006294, 18296751

65. IPS phospholipase C, EC 3.1.4.-
   H2O + inositol-P-ceramide B (C24) → 1D-myo-inositol 1-phosphate + ceramide-2 (C24)  (endoplasmic reticulum)
   Genes: YER019W
   Evidence: PMID 11006294, 18296751

66. IPS phospholipase C, EC 3.1.4.-
   H2O + inositol-P-ceramide B (C26) → 1D-myo-inositol 1-phosphate + ceramide-2 (C26)  (endoplasmic reticulum)
   Genes: YER019W
   Evidence: PMID 11006294, 18296751

67. IPS phospholipase C, EC 3.1.4.-
   H2O + inositol-P-ceramide C (C24) → 1D-myo-inositol 1-phosphate + ceramide-3 (C24)  (endoplasmic reticulum)
   Genes: YER019W
   Evidence: PMID 11006294, 18296751

68. IPS phospholipase C, EC 3.1.4.-
   H2O + inositol-P-ceramide C (C26) → 1D-myo-inositol 1-phosphate + ceramide-3 (C26)  (endoplasmic reticulum)
   Genes: YER019W
   Evidence: PMID 11006294, 18296751

69. IPS phospholipase C, EC 3.1.4.-
   H2O + inositol-P-ceramide D (C24) → 1D-myo-inositol 1-phosphate + ceramide-4 (C24)  (endoplasmic reticulum)
   Genes: YER019W
   Evidence: PMID 11006294, 18296751

70. IPS phospholipase C, EC 3.1.4.-
   H2O + inositol-P-ceramide D (C26) → 1D-myo-inositol 1-phosphate + ceramide-4 (C26)  (endoplasmic reticulum)
   Genes: YER019W
   Evidence: PMID 11006294, 18296751

71. serine palmitotransferase, EC 2.3.1.50
   L-serine + palmitoyl-CoA → 3-ketosphinganine + carbon dioxide + coenzyme A  (endoplasmic reticulum)
   Genes: YDR062W and YMR296C
   Evidence: PMID 10713067, 18296751, 2066332, 8058731

72. 3-dehydrosphinganine reductase, EC 1.1.1.102
   3-ketosphinganine + 2 H+ + NADPH → NADP(+) + sphinganine  (endoplasmic reticulum)
   Genes: YBR265W
   Evidence: PMID 18296751, 9804843

73. phytosphingosine synthesis, EC 1.-.-.-
   H+ + NADPH + oxygen + sphinganine → H2O + NADP(+) + phytosphingosine  (endoplasmic reticulum)
   Genes: YDR297W
   Evidence: PMID 18296751, 9368039

74. sphingolipid long chain base kinase (sphinganine), EC 2.7.1.91
   ATP + sphinganine → ADP + H+ + sphinganine 1-phosphate  (endoplasmic reticulum)
   Genes: YLR260W
   Evidence: PMID 18296751, 9677363

75. sphinganine phosphate lyase, EC 4.1.2.27
   sphinganine 1-phosphate → hexadecanal + O-phosphoethanolamine  (endoplasmic reticulum)
   Genes: YDR294C
   Evidence: PMID 18296751, 9334171

76. sphingoid base-phosphate phosphatase (sphinganine 1-phosphatase), EC 3.1.3.-
   H2O + sphinganine 1-phosphate → phosphate + sphinganine  (endoplasmic reticulum)
   Genes: YJL134W
   Evidence: PMID 18296751, 9353337, 9419344

Subsystem: Sphingolipid metabolism